Organism: Chenopodium quinoa
Source: MapMan bin assignment (MapMan store resource 546)

Genes assigned to this bin (1):
- yp_009380136.1

MapMan bin: Photosynthesis > calvin cycle > ribulose-1,5-bisphosphat carboxylase/oxygenase (RuBisCo) activity > RuBisCo heterodimer > large subunit
Identifier: 1.2.1.1.1
Parent bin: Photosynthesis > calvin cycle > ribulose-1,5-bisphosphat carboxylase/oxygenase (RuBisCo) activity > RuBisCo heterodimer
